One subsystem of AGORA2 Eggerthella lenta HGA1, a genome-scale metabolic model of Eggerthella lenta HGA1, version 2.01: 11 reactions and 22 genes.

1. acyl-carrier protein synthase, EC 2.7.8.7
   apoprotein + Coenzyme A → acyl carrier protein + proton + adenosine 3,5-bismonophosphate(4-)  (cytosol)
   Genes: (Eggerthella_lenta_HGA1.CDS.2939_CDS or Eggerthella_lenta_HGA1.CDS.2939) or (Eggerthella_lenta_HGA1.CDS.641_CDS or Eggerthella_lenta_HGA1.CDS.641)

2. 2 dehydropantoate formaldehyde lyase 3 methyl 2 oxobutanoate forming
   2-Dehydropantoate ⇌ 3-methyl-2-oxobutanoate + formaldehyde  (cytosol)
   Genes: Eggerthella_lenta_HGA1.CDS.2886_CDS or Eggerthella_lenta_HGA1.CDS.2886

3. 3-methyl-2-oxobutanoate hydroxymethyltransferase, EC 2.1.2.11
   3-methyl-2-oxobutanoate + Water + 5,10-Methylenetetrahydrofolate → 2-Dehydropantoate + 5,6,7,8-Tetrahydrofolate  (cytosol)
   Genes: (Eggerthella_lenta_HGA1.CDS.394_CDS or Eggerthella_lenta_HGA1.CDS.394) or (Eggerthella_lenta_HGA1.CDS.2886_CDS or Eggerthella_lenta_HGA1.CDS.2886)

4. 2 dehydropantoate 2 reductase, EC 1.1.1.169
   2-Dehydropantoate + proton + Nicotinamide adenine dinucleotide phosphate - reduced ⇌ Nicotinamide adenine dinucleotide phosphate + (R)-Pantoate  (cytosol)
   Genes: Eggerthella_lenta_HGA1.CDS.505 or Eggerthella_lenta_HGA1.CDS.505_CDS

5. pantothenate synthase, EC 6.3.2.1
   beta-alanine + ATP + (R)-Pantoate → AMP + proton + (R)-Pantothenate + Diphosphate  (cytosol)
   Genes: Eggerthella_lenta_HGA1.CDS.393 or Eggerthella_lenta_HGA1.CDS.393_CDS

6. Pantothenate Kinase, EC 2.7.1.33
   ATP + (R)-Pantothenate → D-4-Phosphopantothenate + ADP + proton  (cytosol)
   Genes: Eggerthella_lenta_HGA1.CDS.713_CDS or Eggerthella_lenta_HGA1.CDS.1491_CDS or Eggerthella_lenta_HGA1.CDS.713 or Eggerthella_lenta_HGA1.CDS.1491

7. Phosphopantothenate-Cysteine Ligase, EC 6.3.2.-, 6.3.2.5
   D-4-Phosphopantothenate + ATP + L-cysteine → N-((R)-4-Phosphopantothenoyl)-L-cysteine + AMP + proton + Diphosphate  (cytosol)
   Genes: Eggerthella_lenta_HGA1.CDS.1662 or Eggerthella_lenta_HGA1.CDS.1662_CDS

8. Phosphopantothenoylcysteine Decarboxylase, EC 4.1.1.36
   N-((R)-4-Phosphopantothenoyl)-L-cysteine + proton → Carbon dioxide + Pantetheine 4-phosphate  (cytosol)
   Genes: (Eggerthella_lenta_HGA1.CDS.1662_CDS or Eggerthella_lenta_HGA1.CDS.1662) and (Eggerthella_lenta_HGA1.CDS.1662 or Eggerthella_lenta_HGA1.CDS.1662_CDS)

9. Phosphopantetheine Adenylyltransferase (Ec 2.7.7.3)
   ATP + proton + Pantetheine 4-phosphate → Dephospho-CoA + Diphosphate  (cytosol)
   Genes: Eggerthella_lenta_HGA1.CDS.2179_CDS or Eggerthella_lenta_HGA1.CDS.2179

10. Dephospho Coenzyme A Kinase, EC 2.7.1.24
   ATP + Dephospho-CoA → ADP + Coenzyme A + proton  (cytosol)
   Genes: Eggerthella_lenta_HGA1.CDS.346 or Eggerthella_lenta_HGA1.CDS.346_CDS

11. (R)-4-Phosphopantothenate:L-Cysteine Ligase Ec:6.3.2.5
   D-4-Phosphopantothenate + CTP + L-cysteine → N-((R)-4-Phosphopantothenoyl)-L-cysteine + CMP + proton + Diphosphate  (cytosol)
   Genes: Eggerthella_lenta_HGA1.CDS.1662_CDS or Eggerthella_lenta_HGA1.CDS.1662

Subsystem: CoA synthesis